L-valine biosynthesis in Streptomyces roseirectus

Class: Amino-acid biosynthesis. Proteins placed by automatic annotation (unreviewed entries).

Sub-pathway: L-valine from pyruvate
Step 1 of 4: acetolactate synthase (EC 2.2.1.6). Genes: ilvN (IAG44_11485, A0A7H0IB44), IAG44_11490 (A0A7H0IB45)
  2 pyruvate + H(+) = (2S)-2-acetolactate + CO2 [RHEA:25249]
Step 2 of 4: ketol-acid reductoisomerase (NADP(+)) (EC 1.1.1.86); ketol-acid reductoisomerase [NAD(P)(+)] (EC 1.1.1.383). Genes: ilvC (IAG44_11480, A0A7H0IB43)
  (2R)-2,3-dihydroxy-3-methylbutanoate + NADP(+) = (2S)-2-acetolactate + NADPH + H(+) [RHEA:22068]
  (2R,3R)-2,3-dihydroxy-3-methylpentanoate + NADP(+) = (S)-2-ethyl-2-hydroxy-3-oxobutanoate + NADPH + H(+) [RHEA:13493]
Step 3 of 4: dihydroxy-acid dehydratase (EC 4.2.1.9). Genes: ilvD (IAG44_17150, A0A7H0IDX6)
  (2R,3R)-2,3-dihydroxy-3-methylpentanoate = (S)-3-methyl-2-oxopentanoate + H2O [RHEA:27694]
  (2R)-2,3-dihydroxy-3-methylbutanoate = 3-methyl-2-oxobutanoate + H2O [RHEA:24809]
Step 4 of 4: branched-chain-amino-acid transaminase (EC 2.6.1.42). Genes: IAG44_11420 (A0A7H0IB33)
  L-leucine + 2-oxoglutarate = 4-methyl-2-oxopentanoate + L-glutamate [RHEA:18321]
  L-valine + 2-oxoglutarate = 3-methyl-2-oxobutanoate + L-glutamate [RHEA:24813]
  L-isoleucine + 2-oxoglutarate = (S)-3-methyl-2-oxopentanoate + L-glutamate [RHEA:24801]
